Pathway: Caffeine metabolism - Nelumbo nucifera (sacred lotus)
KEGG pathway nnu00232
Organism: Nelumbo nucifera (sacred lotus) (Eukaryotes > Plants > Eudicots > Lotus family)
Projected from a reference pathway through KEGG orthologs, so not all of it need apply to this organism.
Class: Metabolism > Biosynthesis of other secondary metabolites

[Reactions]
* 1-Methylxanthine => 1-Methyluric acid. 1-Methylxanthine + H2O + Oxygen <=> 1-Methyluric acid + Hydrogen peroxide (R07942, EC 1.17.3.2). Catalysed by xanthine dehydrogenase/oxidase: 104603426.
* 1,3,7-Trimethyluric acid => 3,6,8-Trimethylallantoin. 1,3,7-Trimethyluric acid + Oxygen + 2 H2O <=> 3,6,8-Trimethylallantoin + CO2 + Hydrogen peroxide (R07981, EC 1.7.3.3). Catalysed by urate oxidase: 104590108, 104601391.
* 1,7-Dimethylxanthine => 1,7-Dimethyluric acid. 1,7-Dimethylxanthine + Oxygen + H2O <=> 1,7-Dimethyluric acid + Hydrogen peroxide (R07977, EC 1.17.3.2). Catalysed by xanthine dehydrogenase/oxidase: 104603426.
* Theobromine => 3,7-Dimethyluric acid. Theobromine + H2O + Oxygen <=> 3,7-Dimethyluric acid + Hydrogen peroxide (R07978, EC 1.17.3.2). Catalysed by xanthine dehydrogenase/oxidase: 104603426.
* 7-Methylxanthine => 7-Methyluric acid. 7-Methylxanthine + Oxygen + H2O <=> 7-Methyluric acid + Hydrogen peroxide (R07979, EC 1.17.3.2). Catalysed by xanthine dehydrogenase/oxidase: 104603426.
